Methylglyoxal Metabolism in Lactobacillus curieae CCTCC M 2011381
Subsystem of EMBL GEMs Lactobacillus curieae CCTCC M 2011381, a genome-scale metabolic model of Lactobacillus curieae CCTCC M 2011381. It holds 3 reactions and 6 genes.
The model file names no subsystems; reactions are grouped by the subsystem or pathway that their identifiers have in BiGG, VMH, KEGG or MetaCyc, so a group may be only a fragment of its pathway.

1. Methylglyoxal synthase, EC 4.2.3.3
   Dihydroxyacetone phosphate → Methylglyoxal + Phosphate  (cytosol)
   Genes: WP_035168225.1 (can also be spontaneous)

2. Aldose reductase (methylglyoxal), EC 1.1.1.-
   H+ + Methylglyoxal + NADPH → Acetol + NADP+  (cytosol)
   Genes: WP_035166223.1 or WP_035166496.1 or WP_035167733.1 or WP_035167878.1

3. D-Lactaldehyde:NAD+ 1-oxidoreductase, EC 1.1.1.79
   H+ + Methylglyoxal + NADH → D-Lactaldehyde + NAD+  (cytosol)
   Genes: WP_035165971.1

Genes: WP_035166223.1, WP_035166496.1, WP_035167733.1, WP_035167878.1, WP_035165971.1, WP_035168225.1